AMP biosynthesis via salvage pathway in Tepidimonas thermarum

Class: Purine metabolism. Proteins placed by automatic annotation (unreviewed entries).

Sub-pathway: AMP from ADP
Step 1 of 1: adenylate kinase (EC 2.7.4.3). Genes: adk (Tther_01551, A0A554X0G3)
  AMP + ATP = 2 ADP [RHEA:12973]

Sub-pathway: AMP from adenine
Step 1 of 1: adenine phosphoribosyltransferase (EC 2.4.2.7). Genes: apt (Tther_02083, A0A554WY06)
  AMP + diphosphate = 5-phospho-alpha-D-ribose 1-diphosphate + adenine [RHEA:16609]
